L-leucine degradation in Fusarium acutatum

Class: Amino-acid degradation. Proteins placed by automatic annotation (unreviewed entries).

Sub-pathway: (S)-3-hydroxy-3-methylglutaryl-CoA from 3-isovaleryl-CoA
Step 2 of 3: methylcrotonoyl-CoA carboxylase (EC 6.4.1.4). Genes: FACUT_2016 (A0A8H4K4L6)
  3-methylbut-2-enoyl-CoA + hydrogencarbonate + ATP = 3-methyl-(2E)-glutaconyl-CoA + ADP + phosphate + H(+) [RHEA:13589]
